Lipoprotein biosynthesis (N-acyl transfer) in Pseudoalteromonas amylolytica

Class: Protein modification. Proteins placed by automatic annotation (unreviewed entries).

Member: apolipoprotein N-acyltransferase (EC 2.3.1.269). Genes: lnt (BET10_20775, A0A1S1MPZ4)
  N-terminal S-1,2-diacyl-sn-glyceryl-L-cysteinyl-[lipoprotein] + a glycerophospholipid = N-acyl-S-1,2-diacyl-sn-glyceryl-L-cysteinyl-[lipoprotein] + a 2-acyl-sn-glycero-3-phospholipid + H(+) [RHEA:48228]
